ecModel_batch_curated (Yeast-Species-GEMs, ec_Schizosaccharomyces_pombe_GEM): Sesquiterpenoid and triterpenoid biosynthesis
Organism: Schizosaccharomyces pombe
3 reactions and 2 genes.

reaction | equation | compartment | EC | gene rule | PMID
r_1010No1: squalene epoxidase (NAD) (No1) | H+ [endoplasmic reticulum] + NADH [endoplasmic reticulum] + oxygen [endoplasmic reticulum] + squalene [endoplasmic reticulum] + 0.003655 prot_Q9C1W3 [cytoplasm] → (S)-2,3-epoxysqualene [endoplasmic reticulum] + H2O [endoplasmic reticulum] + NAD [endoplasmic reticulum] | several | - | ERG1_SCHPO | -
r_1011No1: squalene epoxidase (NADP) (No1) | H+ [endoplasmic reticulum] + NADPH [endoplasmic reticulum] + oxygen [endoplasmic reticulum] + squalene [endoplasmic reticulum] + 0.003655 prot_Q9C1W3 [cytoplasm] → (S)-2,3-epoxysqualene [endoplasmic reticulum] + H2O [endoplasmic reticulum] + NADP(+) [endoplasmic reticulum] | several | - | ERG1_SCHPO | -
r_1012No1: squalene synthase (No1) | 2 farnesyl diphosphate + H+ + NADPH + 0.00016835 prot_P36596 → 2 diphosphate + NADP(+) + squalene | cytoplasm | - | FDFT_SCHPO | -